One subsystem of Gut microbiome atlas model msp_0566, a genome-scale metabolic model of unclassified Clostridiales 5 (metagenomic species pangenome msp_0566): 3 reactions.
The model file names no subsystems; reactions are grouped by the subsystem or pathway that their identifiers have in BiGG, VMH, KEGG or MetaCyc, so a group may be only a fragment of its pathway.

- H2O + NAD + Indoleacetaldehyde => NADH + 2 H+ + Indoleacetate in the cytosol. Indole-3-acetaldehyde:NAD+ oxidoreductase (EC 1.2.1.3), no gene assigned.
- H2O + Indole-3-acetamide => NH3 + Indoleacetate in the cytosol. Indole-3-acetamide amidohydrolase (EC 3.5.1.4), no gene assigned.
- H2O + NAD + 5-Hydroxyindoleacetaldehyde => NADH + 2 H+ + 5-Hydroxyindoleacetate in the cytosol. 5-Hydroxyindoleacetaldehyde:NAD+ oxidoreductase (EC 1.2.1.3), no gene assigned.

Subsystem: Tryptophan metabolism